C21-steroid hormone metabolism in Salvator merianae

Class: Lipid metabolism. Proteins placed by automatic annotation (unreviewed entries).

Member: cholesterol monooxygenase (side-chain-cleaving) (EC 1.14.15.6). Genes: ENSSMRG00000022674.1 (A0A8D0ED34)
  6 reduced [adrenodoxin] + cholesterol + 3 O2 + 6 H(+) = 4-methylpentanal + pregnenolone + 6 oxidized [adrenodoxin] + 4 H2O [RHEA:35739]
